A KEGG organism pathway
Organism: Janibacter melonis (Prokaryotes > Bacteria > Actinomycetota > Janibacter)
Genes are placed on KEGG's reference pathway by orthology. The organism may not use every step.

Reactions
  3-Hydroxy-3-(4-methylpent-3-en-1-yl)glutaryl-CoA => 7-Methyl-3-oxo-6-octenoyl-CoA. 3-Hydroxy-3-(4-methylpent-3-en-1-yl)glutaryl-CoA <=> 7-Methyl-3-oxo-6-octenoyl-CoA + Acetate (R08090, EC 4.1.3.4). Catalysed by hydroxymethylglutaryl-CoA lyase: EEW87_013125.
  7-Methyl-3-oxo-6-octenoyl-CoA => 5-Methylhex-4-enoyl-CoA. 7-Methyl-3-oxo-6-octenoyl-CoA + CoA <=> 5-Methylhex-4-enoyl-CoA + Acetyl-CoA (R08091, EC 2.3.1.16). Catalysed by acetyl-CoA acyltransferase: EEW87_008250, EEW87_012100.
  (2E)-5-Methylhexa-2,4-dienoyl-CoA => 3-Hydroxy-5-methylhex-4-enoyl-CoA. (2E)-5-Methylhexa-2,4-dienoyl-CoA + H2O <=> 3-Hydroxy-5-methylhex-4-enoyl-CoA (R08093, EC 4.2.1.17). Catalysed by enoyl-CoA hydratase: EEW87_010405.
  5-Methyl-3-oxo-4-hexenoyl-CoA => 3-Methylcrotonyl-CoA. 5-Methyl-3-oxo-4-hexenoyl-CoA + CoA <=> 3-Methylcrotonyl-CoA + Acetyl-CoA (R08095, EC 2.3.1.16). Catalysed by acetyl-CoA acyltransferase: EEW87_008250, EEW87_012100.
  cis-2-Methyl-5-isopropylhexa-2,5-dienoyl-CoA => 3-Hydroxy-2,6-dimethyl-5-methylene-heptanoyl-CoA. cis-2-Methyl-5-isopropylhexa-2,5-dienoyl-CoA + H2O <=> 3-Hydroxy-2,6-dimethyl-5-methylene-heptanoyl-CoA (R06411, EC 4.2.1.17). Catalysed by enoyl-CoA hydratase: EEW87_010405.
  trans-2-Methyl-5-isopropylhexa-2,5-dienoyl-CoA => 3-Hydroxy-2,6-dimethyl-5-methylene-heptanoyl-CoA. trans-2-Methyl-5-isopropylhexa-2,5-dienoyl-CoA + H2O <=> 3-Hydroxy-2,6-dimethyl-5-methylene-heptanoyl-CoA (R06412, EC 4.2.1.17). Catalysed by enoyl-CoA hydratase: EEW87_010405.

This pathway is Pinene, camphor and geraniol degradation - Janibacter melonis.
KEGG pathway jme00907
Class: Metabolism > Metabolism of terpenoids and polyketides
